Organism: Candidatus Marinarcus aquaticus. Proteins placed by automatic annotation (unreviewed entries).

Sub-pathway: L-threonine from L-aspartate
Step 1 of 5: aspartate kinase (EC 2.7.2.4). Genes: CRV04_06735 (A0A4Q0XRB3), CRV04_03685 (A0A4Q0XTD5)
  L-aspartate + ATP = 4-phospho-L-aspartate + ADP [RHEA:23776]
Step 2 of 5: aspartate-semialdehyde dehydrogenase (EC 1.2.1.11). Genes: asd (CRV04_10830, A0A4Q0XPL8)
  L-aspartate 4-semialdehyde + phosphate + NADP(+) = 4-phospho-L-aspartate + NADPH + H(+) [RHEA:24284]
Step 3 of 5: homoserine dehydrogenase (EC 1.1.1.3). Genes: CRV04_05545 (A0A4V1LP18)
  L-homoserine + NADP(+) = L-aspartate 4-semialdehyde + NADPH + H(+) [RHEA:15761]
Step 4 of 5: homoserine kinase (EC 2.7.1.39). Genes: thrB (CRV04_07845, A0A4Q0XQ91)
  L-homoserine + ATP = O-phospho-L-homoserine + ADP + H(+) [RHEA:13985]
Step 5 of 5: threonine synthase (EC 4.2.3.1). Genes: CRV04_07680 (A0A4Q0XTD8)
  O-phospho-L-homoserine + H2O = L-threonine + phosphate [RHEA:10840]

Pathway: L-threonine biosynthesis (amino-acid biosynthesis) in Candidatus Marinarcus aquaticus.
